Organism: Candidatus Berkelbacteria bacterium, genome GCA_016432565.1 (Other_Bacteria); 1 of 37 orthologous groups of one pathway present.

- MltE, Lytic murein transglycosylase or regulatory protein (may contain LysM/invasin domain), includes type III secretion system proteins IagB/IpgF/YsaH (COG0741): HZB70_02120 (QQG50347.1, 238 aa)
Not found in this genome: FlgN (COG3418), LcrH (COG6021), LcrQ (COG6030), SctA (COG6009), SctB (COG6010), SctD (COG6011), SctE (COG5613), SctF (COG6012), SctG (COG3126), SctI (COG6013), SctJ (COG4669), SctK (COG6014), SctL (COG1317), SctN (COG1157), SctO (COG6015), SctP (COG6016), SctQ (COG1886), SctR (COG4790), SctS (COG4794), SctT (COG4791), SctU (COG4792), SctV (COG4789), SctW (COG6017), SycN (COG6023), TyeA (COG6024), YlqH (COG2257), YopE (COG6025), YopH (COG5599), YopM (COG4886), YopP (COG6026), YopR (COG6028), YopT (COG6029), YscB (COG6020), YscE (COG6019), YscG (COG6018), YscX (COG6022)

Pathway or system: Type III secretion system.
